One subsystem of Lelliottia_amnigena_S16_bc16__testmultiplegenomes_RAST_fbamodel_SEED_model (TheMEMOLab/SalmonMicrobialGenomeAtlas_SMGA), a genome-scale metabolic model of Lelliottia amnigena: 19 reactions and 39 genes.
The model file names no subsystems; reactions are grouped by the subsystem or pathway that their identifiers have in BiGG, VMH, KEGG or MetaCyc, so a group may be only a fragment of its pathway.

1. Carbon dioxide ammonia ligase ADP forming carbamate phosphorylating, EC 6.3.4.16, 6.3.4.16-
   H2O + 2 ATP + CO2 + NH3 -> 2 ADP + Phosphate + 3 H+ + Carbamoylphosphate  (cytosol_0)
   Genes: Lelliottia_amnigena_S16_bc16__testmultiplegenomes.RAST.CDS.3429

2. S 1 pyrroline 5 carboxylate NADP plus oxidoreductase, EC 1.5.1.12
   2 H2O + NADP + 1-Pyrroline-5-carboxylate <-> NADPH + L-Glutamate + H+  (cytosol_0)
   Genes: Lelliottia_amnigena_S16_bc16__testmultiplegenomes.RAST.CDS.750

3. L-Alanine:2-oxoglutarate aminotransferase, EC 2.6.1.2
   2-Oxoglutarate + L-Alanine <-> Pyruvate + L-Glutamate  (cytosol_0)
   Genes: Lelliottia_amnigena_S16_bc16__testmultiplegenomes.RAST.CDS.3840 or Lelliottia_amnigena_S16_bc16__testmultiplegenomes.RAST.CDS.3921

4. L glutamine D fructose 6 phosphate isomerase deaminating, EC 2.6.1.16
   L-Glutamine + D-fructose-6-phosphate <-> L-Glutamate + D-Glucosamine phosphate  (cytosol_0)
   Genes: Lelliottia_amnigena_S16_bc16__testmultiplegenomes.RAST.CDS.2411

5. 4-Aminobutanoate:2-oxoglutarate aminotransferase, EC 2.6.1.19
   2-Oxoglutarate + GABA <-> L-Glutamate + 4-Oxobutanoate  (cytosol_0)
   Genes: Lelliottia_amnigena_S16_bc16__testmultiplegenomes.RAST.CDS.2723

6. L-Glutamate:ammonia ligase (ADP-forming), EC 6.3.1.2
   ATP + NH3 + L-Glutamate -> ADP + Phosphate + L-Glutamine + H+  (cytosol_0)
   Genes: Lelliottia_amnigena_S16_bc16__testmultiplegenomes.RAST.CDS.2453

7. L-aspartate:L-glutamine amido-ligase (AMP-forming), EC 6.3.5.4
   H2O + ATP + L-Aspartate + L-Glutamine -> PPi + AMP + L-Glutamate + 2 H+ + L-Asparagine  (cytosol_0)
   Genes: Lelliottia_amnigena_S16_bc16__testmultiplegenomes.RAST.CDS.1138

8. L-Glutamate:NADP+ oxidoreductase (deaminating), EC 1.4.1.3, 1.4.1.4
   H2O + NADP + L-Glutamate <-> NADPH + NH3 + 2-Oxoglutarate + H+  (cytosol_0)
   Genes: (Lelliottia_amnigena_S16_bc16__testmultiplegenomes.RAST.CDS.2959 or Lelliottia_amnigena_S16_bc16__testmultiplegenomes.RAST.CDS.2958 or Lelliottia_amnigena_S16_bc16__testmultiplegenomes.RAST.CDS.2957) or Lelliottia_amnigena_S16_bc16__testmultiplegenomes.RAST.CDS.2956 or Lelliottia_amnigena_S16_bc16__testmultiplegenomes.RAST.CDS.570

9. L-Aspartate:2-oxoglutarate aminotransferase, EC 2.6.1.1
   2-Oxoglutarate + L-Aspartate <-> L-Glutamate + Oxaloacetate  (cytosol_0)
   Genes: Lelliottia_amnigena_S16_bc16__testmultiplegenomes.RAST.CDS.3547 or Lelliottia_amnigena_S16_bc16__testmultiplegenomes.RAST.CDS.2095 or (Lelliottia_amnigena_S16_bc16__testmultiplegenomes.RAST.CDS.1401 or Lelliottia_amnigena_S16_bc16__testmultiplegenomes.RAST.CDS.1249 or Lelliottia_amnigena_S16_bc16__testmultiplegenomes.RAST.CDS.1819 or Lelliottia_amnigena_S16_bc16__testmultiplegenomes.RAST.CDS.850 or Lelliottia_amnigena_S16_bc16__testmultiplegenomes.RAST.CDS.1248 or Lelliottia_amnigena_S16_bc16__testmultiplegenomes.RAST.CDS.1389 or Lelliottia_amnigena_S16_bc16__testmultiplegenomes.RAST.CDS.91)

10. L-Glutamate:NADP+ oxidoreductase (transaminating), EC 1.4.1.13
   NADP + 2 L-Glutamate <-> NADPH + 2-Oxoglutarate + L-Glutamine + H+  (cytosol_0)
   Genes: Lelliottia_amnigena_S16_bc16__testmultiplegenomes.RAST.CDS.2956 and (Lelliottia_amnigena_S16_bc16__testmultiplegenomes.RAST.CDS.2958 or Lelliottia_amnigena_S16_bc16__testmultiplegenomes.RAST.CDS.2959 or Lelliottia_amnigena_S16_bc16__testmultiplegenomes.RAST.CDS.2957)

11. L-Glutamine amidohydrolase, EC 3.5.1.2, 3.5.1.38, 6.3.5.4
   H2O + L-Glutamine -> NH3 + L-Glutamate  (cytosol_0)
   Genes: Lelliottia_amnigena_S16_bc16__testmultiplegenomes.RAST.CDS.47 or Lelliottia_amnigena_S16_bc16__testmultiplegenomes.RAST.CDS.1726 or Lelliottia_amnigena_S16_bc16__testmultiplegenomes.RAST.CDS.1727

12. L-Asparagine amidohydrolase, EC 3.5.1.1, 3.5.1.38
   H2O + L-Asparagine -> NH3 + L-Aspartate  (cytosol_0)
   Genes: Lelliottia_amnigena_S16_bc16__testmultiplegenomes.RAST.CDS.579 or Lelliottia_amnigena_S16_bc16__testmultiplegenomes.RAST.CDS.578

13. L-Aspartic acid:oxygen oxidoreductase (deaminating), EC 1.4.3.16, 1.4.3.2
   H2O + O2 + L-Aspartate -> NH3 + H2O2 + Oxaloacetate  (cytosol_0)
   Genes: Lelliottia_amnigena_S16_bc16__testmultiplegenomes.RAST.CDS.3680 or Lelliottia_amnigena_S16_bc16__testmultiplegenomes.RAST.CDS.3679

14. L-Aspartate:ammonia ligase (AMP-forming), EC 6.3.1.1, 6.3.5.4
   ATP + NH3 + L-Aspartate -> PPi + AMP + 2 H+ + L-Asparagine  (cytosol_0)
   Genes: Lelliottia_amnigena_S16_bc16__testmultiplegenomes.RAST.CDS.2430

15. L-Citrulline:L-aspartate ligase (AMP-forming), EC 6.3.4.5
   ATP + L-Aspartate + Citrulline -> PPi + AMP + 2 H+ + L-Argininosuccinate  (cytosol_0)
   Genes: Lelliottia_amnigena_S16_bc16__testmultiplegenomes.RAST.CDS.3013

16. 2 Nomega L argininosuccinate arginine lyase fumarate forming, EC 4.3.2.1
   L-Argininosuccinate <-> L-Arginine + Fumarate  (cytosol_0)
   Genes: Lelliottia_amnigena_S16_bc16__testmultiplegenomes.RAST.CDS.2542

17. L-Aspartate ammonia-lyase, EC 3.5.1.38, 4.3.1.1
   L-Aspartate <-> NH3 + Fumarate  (cytosol_0)
   Genes: Lelliottia_amnigena_S16_bc16__testmultiplegenomes.RAST.CDS.2021

18. Succinate-semialdehyde:NADP+ oxidoreductase, EC 1.2.1.16, 1.2.1.79
   H2O + NADP + 4-Oxobutanoate -> NADPH + Succinate + 2 H+  (cytosol_0)
   Genes: Lelliottia_amnigena_S16_bc16__testmultiplegenomes.RAST.CDS.2936 or Lelliottia_amnigena_S16_bc16__testmultiplegenomes.RAST.CDS.2935 or Lelliottia_amnigena_S16_bc16__testmultiplegenomes.RAST.CDS.2937

19. Succinate-semialdehyde:NAD+ oxidoreductase, EC 1.2.1.16, 1.2.1.24
   H2O + NAD + 4-Oxobutanoate -> NADH + Succinate + 2 H+  (cytosol_0)
   Genes: Lelliottia_amnigena_S16_bc16__testmultiplegenomes.RAST.CDS.1812 or Lelliottia_amnigena_S16_bc16__testmultiplegenomes.RAST.CDS.1813 or Lelliottia_amnigena_S16_bc16__testmultiplegenomes.RAST.CDS.50

Genes: Lelliottia_amnigena_S16_bc16__testmultiplegenomes.RAST.CDS.2936, Lelliottia_amnigena_S16_bc16__testmultiplegenomes.RAST.CDS.2935, Lelliottia_amnigena_S16_bc16__testmultiplegenomes.RAST.CDS.2937, Lelliottia_amnigena_S16_bc16__testmultiplegenomes.RAST.CDS.3680, Lelliottia_amnigena_S16_bc16__testmultiplegenomes.RAST.CDS.3679, Lelliottia_amnigena_S16_bc16__testmultiplegenomes.RAST.CDS.1138, Lelliottia_amnigena_S16_bc16__testmultiplegenomes.RAST.CDS.3840, Lelliottia_amnigena_S16_bc16__testmultiplegenomes.RAST.CDS.3921, Lelliottia_amnigena_S16_bc16__testmultiplegenomes.RAST.CDS.2542, Lelliottia_amnigena_S16_bc16__testmultiplegenomes.RAST.CDS.2430, Lelliottia_amnigena_S16_bc16__testmultiplegenomes.RAST.CDS.2411, Lelliottia_amnigena_S16_bc16__testmultiplegenomes.RAST.CDS.2723, Lelliottia_amnigena_S16_bc16__testmultiplegenomes.RAST.CDS.1812, Lelliottia_amnigena_S16_bc16__testmultiplegenomes.RAST.CDS.1813, Lelliottia_amnigena_S16_bc16__testmultiplegenomes.RAST.CDS.50, Lelliottia_amnigena_S16_bc16__testmultiplegenomes.RAST.CDS.2453, Lelliottia_amnigena_S16_bc16__testmultiplegenomes.RAST.CDS.3429, Lelliottia_amnigena_S16_bc16__testmultiplegenomes.RAST.CDS.47, Lelliottia_amnigena_S16_bc16__testmultiplegenomes.RAST.CDS.1726, Lelliottia_amnigena_S16_bc16__testmultiplegenomes.RAST.CDS.1727, Lelliottia_amnigena_S16_bc16__testmultiplegenomes.RAST.CDS.2959, Lelliottia_amnigena_S16_bc16__testmultiplegenomes.RAST.CDS.2958, Lelliottia_amnigena_S16_bc16__testmultiplegenomes.RAST.CDS.2957, Lelliottia_amnigena_S16_bc16__testmultiplegenomes.RAST.CDS.2956, Lelliottia_amnigena_S16_bc16__testmultiplegenomes.RAST.CDS.570, Lelliottia_amnigena_S16_bc16__testmultiplegenomes.RAST.CDS.3547, Lelliottia_amnigena_S16_bc16__testmultiplegenomes.RAST.CDS.2095, Lelliottia_amnigena_S16_bc16__testmultiplegenomes.RAST.CDS.1401, Lelliottia_amnigena_S16_bc16__testmultiplegenomes.RAST.CDS.1249, Lelliottia_amnigena_S16_bc16__testmultiplegenomes.RAST.CDS.1819, Lelliottia_amnigena_S16_bc16__testmultiplegenomes.RAST.CDS.850, Lelliottia_amnigena_S16_bc16__testmultiplegenomes.RAST.CDS.1248, Lelliottia_amnigena_S16_bc16__testmultiplegenomes.RAST.CDS.1389, Lelliottia_amnigena_S16_bc16__testmultiplegenomes.RAST.CDS.91, Lelliottia_amnigena_S16_bc16__testmultiplegenomes.RAST.CDS.3013, Lelliottia_amnigena_S16_bc16__testmultiplegenomes.RAST.CDS.579, Lelliottia_amnigena_S16_bc16__testmultiplegenomes.RAST.CDS.578, Lelliottia_amnigena_S16_bc16__testmultiplegenomes.RAST.CDS.2021, Lelliottia_amnigena_S16_bc16__testmultiplegenomes.RAST.CDS.750

Subsystem: Alanine, aspartate and glutamate metabolism